Protein neddylation in Anopheles dirus

Class: Protein modification. Proteins placed by automatic annotation (unreviewed entries).

Other members. Genes: ADIR003872 (A0A182N898)
